Organism: Arabidopsis thaliana
Source: MapMan bin assignment (Mercator4 X4, Ensembl Plants 39)

Component a (1):
- SPO11-2 (sporulation 11-2)

Component b (1):
AT1G60460

Accessory component (1):
BIN4

Accessory component (1):
- RHL1 (root hair initiation protein root hairless 1 (RHL1))

MapMan bin: Cell cycle > mitosis and meiosis > meiotic recombination > meiotic double strand break initiation > meiotic topoisomerase-VI complex
Identifier: 13.3.6.2.1
Parent bin: Cell cycle > mitosis and meiosis > meiotic recombination > meiotic double strand break initiation
Child terms with annotated genes: Cell cycle > mitosis and meiosis > meiotic recombination > meiotic double strand break initiation > meiotic topoisomerase-VI complex > component a (SPO11) (1); Cell cycle > mitosis and meiosis > meiotic recombination > meiotic double strand break initiation > meiotic topoisomerase-VI complex > component b (MTOP6b) (1); Cell cycle > mitosis and meiosis > meiotic recombination > meiotic double strand break initiation > meiotic topoisomerase-VI complex > accessory component (MIDGET) (1); Cell cycle > mitosis and meiosis > meiotic recombination > meiotic double strand break initiation > meiotic topoisomerase-VI complex > accessory component (RHL1) (1)
